Monobactam biosynthesis - Massilia varians
KEGG pathway mvar00261
Organism: Massilia varians (Prokaryotes > Bacteria > Betaproteobacteria > Massilia)
The steps and any description are KEGG's general ones. This genome's genes are matched to them by orthology.
Class: Metabolism > Biosynthesis of other secondary metabolites

[Reactions]
- L-Aspartate => 4-Phospho-L-aspartate. ATP + L-Aspartate <=> ADP + 4-Phospho-L-aspartate (R00480, EC 2.7.2.4). Catalysed by aspartate kinase: MasN3_22270.
- Sulfate => Adenylyl sulfate. ATP + Sulfate <=> Diphosphate + Adenylyl sulfate (R00529, EC 2.7.7.4). Catalysed by sulfate adenylyltransferase subunit 1: cysN (MasN3_17760); sulfate adenylyltransferase subunit 2: cysD_1 (MasN3_17770).
- Pyruvate + L-Aspartate 4-semialdehyde => (2S,4S)-4-Hydroxy-2,3,4,5-tetrahydrodipicolinate. L-Aspartate 4-semialdehyde + Pyruvate <=> (2S,4S)-4-Hydroxy-2,3,4,5-tetrahydrodipicolinate + H2O (R10147, EC 4.3.3.7). Catalysed by 4-hydroxy-tetrahydrodipicolinate synthase: dapA (MasN3_39120).
- (2S,4S)-4-Hydroxy-2,3,4,5-tetrahydrodipicolinate => 2,3,4,5-Tetrahydrodipicolinate. 2,3,4,5-Tetrahydrodipicolinate + NAD+ + H2O <=> (2S,4S)-4-Hydroxy-2,3,4,5-tetrahydrodipicolinate + NADH + H+ (R04198, EC 1.17.1.8). Catalysed by 4-hydroxy-tetrahydrodipicolinate reductase: dapB (MasN3_48340).
- (2S,4S)-4-Hydroxy-2,3,4,5-tetrahydrodipicolinate => 2,3,4,5-Tetrahydrodipicolinate. 2,3,4,5-Tetrahydrodipicolinate + NADP+ + H2O <=> (2S,4S)-4-Hydroxy-2,3,4,5-tetrahydrodipicolinate + NADPH + H+ (R04199, EC 1.17.1.8). Catalysed by 4-hydroxy-tetrahydrodipicolinate reductase: dapB.

[Other genes on the map]
- asd (MasN3_38680): aspartate-semialdehyde dehydrogenase [K00133; EC 1.2.1.11]
